Organism: Kangiella koreensis DSM 16069. Proteins placed by automatic annotation (unreviewed entries).

Sub-pathway: L-alanine and anthranilate from L-kynurenine
Step 1 of 1: kynureninase (EC 3.7.1.3). Genes: kynU (Kkor_0377, C7R815)
  3-hydroxy-L-kynurenine + H2O = 3-hydroxyanthranilate + L-alanine + H(+) [RHEA:25143]
  L-kynurenine + H2O = anthranilate + L-alanine + H(+) [RHEA:16813]

Pathway: L-kynurenine degradation (amino-acid degradation) in Kangiella koreensis DSM 16069.
